MapMan bin: DNA damage response > nucleotide excision repair (NER) > XPF-ERCC1 DNA repair endonuclease complex > endonuclease component XPF
Species: Aquilegia oxysepala
Database: MapMan bin assignment (PLAZA 5.0)
Identifier: 14.6.4.1
Parent bin: DNA damage response > nucleotide excision repair (NER) > XPF-ERCC1 DNA repair endonuclease complex

Genes assigned to this bin (1):
- Aqoxy7G00853
